# Cell cycle organisation > organelle division > plastid division > thylakoid integrity regulatory factor (FZL)

Organism: Malus domestica
Source: MapMan bin assignment (PLAZA 5.0)

Genes assigned to this bin (6):
MD11G1311700, MD11G1311600, MD11G1312200, MD11G1311400, MD11G1286100, MD00G1063200

Identifier: 13.6.1.7
Parent bin: Cell cycle organisation > organelle division > plastid division
